Organism: Tritonibacter litoralis. Proteins placed by automatic annotation (unreviewed entries).

Sub-pathway: protoheme from protoporphyrin-IX
Step 1 of 1: protoporphyrin ferrochelatase (EC 4.98.1.1); coproporphyrin ferrochelatase (EC 4.99.1.9). Genes: hemH (GFB49_07260, A0A843YEZ5)
  heme b + 2 H(+) = protoporphyrin IX + Fe(2+) [RHEA:22584]
  Fe-coproporphyrin III + 2 H(+) = coproporphyrin III + Fe(2+) [RHEA:49572]

Pathway: protoheme biosynthesis (porphyrin-containing compound metabolism) in Tritonibacter litoralis.
